# Cell wall organisation > cutin and suberin > cutin polyester biosynthesis

Organism: Brassica napus
Source: MapMan bin assignment (PLAZA 5.0)

Cell wall organisation > cutin and suberin > cutin polyester biosynthesis > lysophospholipase (BDG) (14):
- A01p15450
- A03p29080
- A04p15030
- A07p21010
- A09p14470
- A10p21670
- A10p21700
- C02p09320
- C03p35140
- C04p49320
- C06p20320
- C09p17460
- C09p59400
- C09p59430

Cell wall organisation > cutin and suberin > cutin polyester biosynthesis > cutin synthase (CD) (9):
A02p04860 A01p09130 C01p10720 A08p10080 C02p09860 C03p40760 A05p43140 C05p62880 A03p33560

Cell wall organisation > cutin and suberin > cutin polyester biosynthesis > cutin synthase (DCR) (4):
- C07p43740
- A02p40820
- C02p60720
- A06p34740

Identifier: 21.9.5
Parent bin: Cell wall organisation > cutin and suberin
Child terms with annotated genes: Cell wall organisation > cutin and suberin > cutin polyester biosynthesis > lysophospholipase (BDG) (14); Cell wall organisation > cutin and suberin > cutin polyester biosynthesis > cutin synthase (CD) (9); Cell wall organisation > cutin and suberin > cutin polyester biosynthesis > cutin synthase (DCR) (4)
